Malonyl-CoA biosynthesis in Parahoeflea halophila

Class: Lipid metabolism. Proteins placed by automatic annotation (unreviewed entries).

Sub-pathway: malonyl-CoA from acetyl-CoA
Step 1 of 1: biotin carboxylase (EC 6.3.4.14). Genes: SAMN05877838_2164 (A0A286IC91)
  N(6)-biotinyl-L-lysyl-[protein] + hydrogencarbonate + ATP = N(6)-carboxybiotinyl-L-lysyl-[protein] + ADP + phosphate + H(+) [RHEA:13501]
Step 1 of 1: acetyl-CoA carboxytransferase (EC 2.1.3.15). Genes: accA (SAMN05877838_1553, A0A286IBK5), accD (SAMN05877838_1886, A0A286IC99)
  N(6)-carboxybiotinyl-L-lysyl-[protein] + acetyl-CoA = N(6)-biotinyl-L-lysyl-[protein] + malonyl-CoA [RHEA:54728]
